Pathway: Carbapenem biosynthesis - Chitinophaga pendula
KEGG pathway chf00332
Organism: Chitinophaga pendula (Prokaryotes > Bacteria > Bacteroidota > Chitinophaga)
Genes are placed on KEGG's reference pathway by orthology. The organism may not use every step.
Only part of this genome's gene assignments is listed here.
Class: Metabolism > Biosynthesis of other secondary metabolites

## Reactions
- L-Glutamate => L-Glutamyl 5-phosphate. ATP + L-Glutamate <=> ADP + L-Glutamyl 5-phosphate (R00239, EC 2.7.2.11). Catalysed by glutamate 5-kinase: proB (KTO58_01095).
- L-Glutamyl 5-phosphate => L-Glutamate 5-semialdehyde. L-Glutamate 5-semialdehyde + Orthophosphate + NADP+ <=> L-Glutamyl 5-phosphate + NADPH + H+ (R03313, EC 1.2.1.41). Catalysed by glutamate-5-semialdehyde dehydrogenase: KTO58_01100.
